# Sulfur metabolism - Devosia oryziradicis
KEGG pathway doy00920
Organism: Devosia oryziradicis (Prokaryotes > Bacteria > Alphaproteobacteria > Devosia)
The steps and any description are KEGG's general ones. This genome's genes are matched to them by orthology.
Class: Metabolism > Energy metabolism

Sulfur is an essential element for life and the metabolism of organic sulfur compounds plays an important role in the global sulfur cycle. Sulfur occurs in various oxidation states ranging from +6 in sulfate to -2 in sulfide (H2S). Sulfate reduction can occur in both an energy consuming assimilatory pathway and an energy producing dissimilatory pathway. The assimilatory pathway, which is found in a wide range of organisms, produces reduced sulfur compounds for the biosynthesis of S-containing amino acids and does not lead to direct excretion of sulfide. In the dissimilatory pathway, which is restricted to obligatory anaerobic bacterial and archaeal lineages, sulfate (or sulfur) is the terminal electron acceptor of the respiratory chain producing large quantities of inorganic sulfide. Both pathways start from the activation of sulfate by reaction with ATP to form adenylyl sulfate (APS). In the assimilatory pathway APS is converted to 3'-phosphoadenylyl sulfate (PAPS) and then reduced to sulfite, and sulfite is further reduced to sulfide by the assimilatory sulfite reductase. In the dissimilatory pathway APS is directly reduced to sulfite, and sulfite is further reduced to sulfide by the dissimilatory sulfite reductase. The capacity for oxidation of sulfur is quite widespread among bacteria and archaea, comprising phototrophs and chemolithoautotrophs. The SOX (sulfur-oxidation) system is a well-known sulfur oxidation pathway and is found in both photosynthetic and non-photosynthetic sulfur-oxidizing bacteria. Green sulfur bacteria and purple sulfur bacteria carry out anoxygenic photosynthesis with reduced sulfur compounds such as sulfide and elemental sulfur, as well as thiosulfate (in some species with the SOX system), as the electron donor for photoautotrophic growth. In some chemolithoautotrophic sulfur oxidizers (such as Thiobacillus denitrificans), it has been suggested that dissimilatory sulfur reduction enzymes operate in the reverse direction, forming a sulfur oxidation pathway from sulfite to APS and then to sulfate.

Cysteine biosynthesis, serine => cysteine (module M00021, complete in this genome):
1) L-Serine => O-Acetyl-L-serine. L-Serine + Acetyl-CoA <=> O-Acetyl-L-serine + CoA (R00586, EC 2.3.1.30). Catalysed by serine O-acetyltransferase: cysE (JI749_10360).
2) O-Acetyl-L-serine + Hydrogen sulfide => L-Cysteine. O-Acetyl-L-serine + Hydrogen sulfide <=> L-Cysteine + Acetate (R00897, EC 2.5.1.47). Catalysed by cysteine synthase: JI749_03815, JI749_12970.

Assimilatory sulfate reduction, sulfate => H2S (module M00176, partly present):
1) Sulfate <=> Adenylyl sulfate. ATP + Sulfate <=> Diphosphate + Adenylyl sulfate (R00529, EC 2.7.7.4). Catalysed by bifunctional enzyme CysN/CysC: cysN (JI749_10500); sulfate adenylyltransferase subunit 2: cysD (JI749_10495).
2) Adenylyl sulfate => 3'-Phosphoadenylyl sulfate. ATP + Adenylyl sulfate <=> ADP + 3'-Phosphoadenylyl sulfate (R00509, EC 2.7.1.25). Catalysed by bifunctional enzyme CysN/CysC: cysN.
3) 3'-Phosphoadenylyl sulfate => Sulfite. Thioredoxin + 3'-Phosphoadenylyl sulfate <=> Thioredoxin disulfide + Sulfite + Adenosine 3',5'-bisphosphate (R02021, EC 1.8.4.8). Catalysed by phosphoadenosine phosphosulfate reductase: JI749_09580.
4) Sulfite <=> Hydrogen sulfide. Hydrogen sulfide + 3 NADP+ + 3 H2O <=> Sulfite + 3 NADPH + 3 H+ (R00858, EC 1.8.1.2). Catalysed by sulfite reductase (NADPH) hemoprotein beta-component: JI749_09575.

Further reactions:
  3-(Methylthio)acryloyl-CoA => Methanethiol + Acetaldehyde. 3-(Methylthio)acryloyl-CoA + 2 H2O <=> Acetaldehyde + Methanethiol + CoA + CO2 (R10936, EC 4.2.1.155). Catalysed by (methylthio)acryloyl-CoA hydratase: JI749_05660.
  3'-Phosphoadenylyl sulfate => Adenylyl sulfate. 3'-Phosphoadenylyl sulfate + H2O <=> Adenylyl sulfate + Orthophosphate (R00508, EC 3.1.3.7). Catalysed by 3'(2'), 5'-bisphosphate nucleotidase: cysQ (JI749_14485).
  O-Succinyl-L-homoserine + Hydrogen sulfide => Succinate + L-Homocysteine. O-Succinyl-L-homoserine + Hydrogen sulfide <=> L-Homocysteine + Succinate (R01288, EC 2.5.1.-). Catalysed by O-succinylhomoserine sulfhydrylase: metZ (JI749_16950).
  Thiosulfate => Sulfite. Thiosulfate + Cyanide ion <=> Sulfite + Thiocyanate (R01931, EC 2.8.1.1). Catalysed by thiosulfate/3-mercaptopyruvate sulfurtransferase: sseA (JI749_07145).
  L-Homoserine => O-Succinyl-L-homoserine. Succinyl-CoA + L-Homoserine <=> CoA + O-Succinyl-L-homoserine (R01777, EC 2.3.1.46). Catalysed by homoserine O-succinyltransferase/O-acetyltransferase: JI749_09625.
  Alkanesulfonate => Sulfite. Alkanesulfonate + Reduced FMN + Oxygen <=> Aldehyde + FMN + Sulfite + H2O (R07210, EC 1.14.14.5). Catalysed by FMN reductase: msuE (JI749_11120).
  Methanesulfonic acid => Sulfite. Methanesulfonic acid + Reduced FMN + Oxygen <=> FMN + Sulfite + H2O + Formaldehyde (R10206, EC 1.14.14.34, 1.14.14.5). Catalysed by FMN reductase: msuE.

Other genes on the map:
  JI749_14455: sulfate ABC transporter substrate-binding protein [K23163]
  cysT (JI749_14425): sulfate ABC transporter permease subunit CysT [K02046]
  cysW (JI749_14420): sulfate ABC transporter permease subunit CysW [K02047]
  JI749_14415: sulfate/molybdate ABC transporter ATP-binding protein [K02045; EC 7.3.2.3]
  JI749_11115: aliphatic sulfonate ABC transporter substrate-binding protein [K15553]
  JI749_11110: ABC transporter permease subunit [K15554]
  JI749_11105: ATP-binding cassette domain-containing protein [K15555; EC 7.6.2.14]

Modules complete in this genome:
  Cysteine biosynthesis, serine => cysteine (M00021)
